L-arginine biosynthesis in Sebaldella termitidis ATCC 33386

Class: Amino-acid biosynthesis. Proteins placed by automatic annotation (unreviewed entries).

Sub-pathway: N(2)-acetyl-L-ornithine from L-glutamate
Step 1 of 4: amino-acid N-acetyltransferase (EC 2.3.1.1); glutamate N-acetyltransferase (EC 2.3.1.35). Genes: argJ (Sterm_1905, D1AJ74)
  L-glutamate + acetyl-CoA = N-acetyl-L-glutamate + CoA + H(+) [RHEA:24292]
  N(2)-acetyl-L-ornithine + L-glutamate = N-acetyl-L-glutamate + L-ornithine [RHEA:15349]
Step 2 of 4: acetylglutamate kinase (EC 2.7.2.8). Genes: argB (Sterm_1906, D1AJ75)
  N-acetyl-L-glutamate + ATP = N-acetyl-L-glutamyl 5-phosphate + ADP [RHEA:14629]
Step 3 of 4: N-acetyl-gamma-glutamyl-phosphate reductase (EC 1.2.1.38). Genes: argC (Sterm_1903, D1AJ72)
  N-acetyl-L-glutamate 5-semialdehyde + phosphate + NADP(+) = N-acetyl-L-glutamyl 5-phosphate + NADPH + H(+) [RHEA:21588]
Step 4 of 4: acetylornithine transaminase (EC 2.6.1.11). Genes: argD (Sterm_1907, D1AJ76)
  N(2)-acetyl-L-ornithine + 2-oxoglutarate = N-acetyl-L-glutamate 5-semialdehyde + L-glutamate [RHEA:18049]

Sub-pathway: carbamoyl phosphate from bicarbonate
Step 1 of 1: carbamoyl-phosphate synthase (glutamine-hydrolyzing) (EC 6.3.5.5). Genes: carA (Sterm_2670, D1AME1)
  hydrogencarbonate + L-glutamine + 2 ATP + H2O = carbamoyl phosphate + L-glutamate + 2 ADP + phosphate + 2 H(+) [RHEA:18633]
  L-glutamine + H2O = L-glutamate + NH4(+) [RHEA:15889]
Step 1 of 1: carbamoyl-phosphate synthase (glutamine-hydrolyzing) (EC 6.3.5.5); carbamoyl-phosphate synthase (ammonia) (EC 6.3.4.16). Genes: carB (Sterm_2669, D1AME0)
  hydrogencarbonate + L-glutamine + 2 ATP + H2O = carbamoyl phosphate + L-glutamate + 2 ADP + phosphate + 2 H(+) [RHEA:18633]
  hydrogencarbonate + NH4(+) + 2 ATP = carbamoyl phosphate + 2 ADP + phosphate + 2 H(+) [RHEA:18029]

Sub-pathway: L-arginine from L-ornithine and carbamoyl phosphate
Step 2 of 3: argininosuccinate synthase (EC 6.3.4.5). Genes: argG (Sterm_2270, D1AKK8)
  L-citrulline + L-aspartate + ATP = 2-(N(omega)-L-arginino)succinate + AMP + diphosphate + H(+) [RHEA:10932]
Step 3 of 3: argininosuccinate lyase (EC 4.3.2.1). Genes: argH (Sterm_2269, D1AKK7)
  2-(N(omega)-L-arginino)succinate = fumarate + L-arginine [RHEA:24020]
